Type VI secretion system in Candidatus Comchoanobacter bicostacola Comchoano-1

Genome GCF_024172705.1 (Gammaproteobacteria); 1 of 25 orthologous groups present.

- TssM, Type VI secretion system membrane component TssM/ImcF/VasK (COG3523): MMH89_RS01460 (WP_258568606.1, 855 aa)
Not found in this genome: TssA (COG3515), TssB (COG3516), TssC (COG3517), TssD (COG3157), TssE (COG3518), TssF (COG3519), TssG (COG3520), TssI (COG3501), TssJ (COG3521), TssK (COG3522), TssL (COG3455), TssN (COG6047), TssO (COG6048), Fha1 (COG3456), PAAR (COG4104), TagF (COG3913), TagJ (COG4455), TagO (COG6040), Tai4 (COG6045), Tsi6 (COG6042), Tsi6 (COG6043), TsiV (COG6046), Tae4 (COG6044), VasL (COG6041)
